Protein modification > hydroxylation > prolyl hydroxylase
Asparagus officinalis, MapMan bin assignment (PLAZA 5.0)

Identifier: 18.9.1
Parent bin: Protein modification > hydroxylation

Genes assigned to this bin (9):
evm.TU.AsparagusV1_09.1681.V1.1, evm.TU.AsparagusV1_08.954.V1.1, evm.TU.AsparagusV1_08.1289.V1.1, evm.TU.AsparagusV1_01.931.V1.1, evm.TU.AsparagusV1_03.1124.V1.1, evm.TU.AsparagusV1_06.897.V1.1, evm.TU.AsparagusV1_07.2131.V1.1, evm.TU.AsparagusV1_05.1129.V1.1, evm.TU.AsparagusV1_03.2151.V1.1
